L-isoleucine biosynthesis in Pelagicoccus albus

Class: Amino-acid biosynthesis. Proteins placed by automatic annotation (unreviewed entries).

Sub-pathway: 2-oxobutanoate from L-threonine
Step 1 of 1: threonine ammonia-lyase (EC 4.3.1.19). Genes: H5P27_15040 (A0A7X1B879)
  L-threonine = 2-oxobutanoate + NH4(+) [RHEA:22108]

Sub-pathway: 2-oxobutanoate from pyruvate
Step 1 of 3: (R)-citramalate synthase (EC 2.3.3.21). Genes: H5P27_18840 (A0A7X1EA45)
  pyruvate + acetyl-CoA + H2O = (3R)-citramalate + CoA + H(+) [RHEA:19045]

Sub-pathway: L-isoleucine from 2-oxobutanoate
Step 1 of 4: acetolactate synthase (EC 2.2.1.6). Genes: ilvN (H5P27_09105, A0A7X1B5U3), ilvB (H5P27_16240, A0A7X1BAT4), ilvB (H5P27_16120, A0A7X1E9M4)
  2 pyruvate + H(+) = (2S)-2-acetolactate + CO2 [RHEA:25249]
Step 3 of 4: dihydroxy-acid dehydratase (EC 4.2.1.9). Genes: ilvD (H5P27_01745, A0A7X1B3D2)
  (2R,3R)-2,3-dihydroxy-3-methylpentanoate = (S)-3-methyl-2-oxopentanoate + H2O [RHEA:27694]
  (2R)-2,3-dihydroxy-3-methylbutanoate = 3-methyl-2-oxobutanoate + H2O [RHEA:24809]
Step 4 of 4: branched-chain-amino-acid transaminase (EC 2.6.1.42). Genes: ilvE (H5P27_14800, A0A7X1BAB3)
  L-isoleucine + 2-oxoglutarate = (S)-3-methyl-2-oxopentanoate + L-glutamate [RHEA:24801]
  L-leucine + 2-oxoglutarate = 4-methyl-2-oxopentanoate + L-glutamate [RHEA:18321]
  L-valine + 2-oxoglutarate = 3-methyl-2-oxobutanoate + L-glutamate [RHEA:24813]
Step 4 of 4: branched-chain-amino-acid transaminase (EC 2.6.1.42). Genes: ilvE (H5P27_17135, A0A7X1B8T5)
  L-isoleucine + 2-oxoglutarate = (S)-3-methyl-2-oxopentanoate + L-glutamate [RHEA:24801]
  L-valine + 2-oxoglutarate = 3-methyl-2-oxobutanoate + L-glutamate [RHEA:24813]
  L-leucine + 2-oxoglutarate = 4-methyl-2-oxopentanoate + L-glutamate [RHEA:18321]

Not placed at a step:
Other members. Genes: ilvC (H5P27_01500, A0A7X1B541)
